A KEGG organism pathway
Organism: Chroococcidiopsis thermalis (Prokaryotes > Bacteria > Cyanobacteriota > Chroococcidiopsis)
Projected from a reference pathway through KEGG orthologs, so not all of it need apply to this organism.

Reactions:
3-Oxopropanoate => Acetyl-CoA. 3-Oxopropanoate + CoA + NAD+ <=> Acetyl-CoA + CO2 + NADH + H+ (R00705, EC 1.2.1.18, 1.2.1.27). Catalysed by malonate-semialdehyde dehydrogenase (acetylating) / methylmalonate-semialdehyde dehydrogenase: Chro_5515.
3-Oxopropanoate => Acetyl-CoA. 3-Oxopropanoate + CoA + NADP+ <=> Acetyl-CoA + CO2 + NADPH + H+ (R00706, EC 1.2.1.18). Catalysed by malonate-semialdehyde dehydrogenase (acetylating) / methylmalonate-semialdehyde dehydrogenase: Chro_5515.
(Z)-But-2-ene-1,2,3-tricarboxylate <=> (2S,3R)-3-Hydroxybutane-1,2,3-tricarboxylate. (2S,3R)-3-Hydroxybutane-1,2,3-tricarboxylate <=> (Z)-But-2-ene-1,2,3-tricarboxylate + H2O (R04425, EC 4.2.1.99). Catalysed by aconitate hydratase 2 / 2-methylisocitrate dehydratase: Chro_2341.
Propanoyl-CoA <=> Propionyladenylate. Propionyladenylate + CoA <=> AMP + Propanoyl-CoA (R00926, EC 6.2.1.1). Catalysed by acetyl-CoA synthetase: Chro_2976, Chro_3309.
Propionyladenylate <=> Propanoate. ATP + Propanoate <=> Diphosphate + Propionyladenylate (R01354, EC 6.2.1.1). Catalysed by acetyl-CoA synthetase: Chro_2976, Chro_3309.
Enzyme N6-(dihydrolipoyl)lysine => Enzyme N6-(lipoyl)lysine. Enzyme N6-(dihydrolipoyl)lysine + NAD+ <=> Enzyme N6-(lipoyl)lysine + NADH + H+ (R07618, EC 1.8.1.4). Catalysed by dihydrolipoyl dehydrogenase: Chro_2880.
Propanoate <=> Propanoyl phosphate. ATP + Propanoate <=> ADP + Propanoyl phosphate (R01353, EC 2.7.2.1). Catalysed by acetate kinase: Chro_0399.
3-Oxopropanoate <=> beta-Alanine. L-Alanine + 3-Oxopropanoate <=> Pyruvate + beta-Alanine (R00907, EC 2.6.1.18). Catalysed by beta-alanine--pyruvate transaminase: Chro_2778.
beta-Alanine <=> 3-Oxopropanoate. beta-Alanine + 2-Oxoglutarate <=> 3-Oxopropanoate + L-Glutamate (R00908, EC 2.6.1.19). Catalysed by 4-aminobutyrate aminotransferase: Chro_4116.
Acetyl-CoA => Malonyl-CoA. ATP + Acetyl-CoA + HCO3- <=> ADP + Orthophosphate + Malonyl-CoA (R00742, EC 6.4.1.2). Catalysed by acetyl-CoA carboxylase, biotin carboxylase subunit: Chro_0577; acetyl-CoA carboxylase carboxyl transferase subunit alpha: Chro_1552; acetyl-CoA carboxylase carboxyl transferase subunit beta: Chro_0438; acetyl-CoA carboxylase biotin carboxyl carrier protein: Chro_3964.
(S)-Methylmalonate semialdehyde => Propanoyl-CoA. (S)-Methylmalonate semialdehyde + CoA + NAD+ <=> Propanoyl-CoA + CO2 + NADH + H+ (R00935, EC 1.2.1.27). Catalysed by malonate-semialdehyde dehydrogenase (acetylating) / methylmalonate-semialdehyde dehydrogenase: Chro_5515.
Succinate <=> Succinyl-CoA. ATP + Succinate + CoA <=> ADP + Orthophosphate + Succinyl-CoA (R00405, EC 6.2.1.5). Catalysed by succinyl-CoA synthetase alpha subunit: Chro_2603; succinyl-CoA synthetase beta subunit: Chro_2604.

The pathway described above: Propanoate metabolism - Chroococcidiopsis thermalis
KEGG pathway cthe00640
Class: Metabolism > Carbohydrate metabolism
